L-arginine biosynthesis in Mycolicibacterium alvei

Class: Amino-acid biosynthesis. Proteins placed by automatic annotation (unreviewed entries).

Sub-pathway: N(2)-acetyl-L-ornithine from L-glutamate
Step 1 of 4: amino-acid N-acetyltransferase (EC 2.3.1.1); glutamate N-acetyltransferase (EC 2.3.1.35). Genes: argJ (MALV_04830, A0A6N4ULU5)
  L-glutamate + acetyl-CoA = N-acetyl-L-glutamate + CoA + H(+) [RHEA:24292]
  N(2)-acetyl-L-ornithine + L-glutamate = N-acetyl-L-glutamate + L-ornithine [RHEA:15349]
Step 2 of 4: acetylglutamate kinase (EC 2.7.2.8). Genes: argB (MALV_04840, A0A6N4ULR0)
  N-acetyl-L-glutamate + ATP = N-acetyl-L-glutamyl 5-phosphate + ADP [RHEA:14629]
Step 3 of 4: N-acetyl-gamma-glutamyl-phosphate reductase (EC 1.2.1.38). Genes: argC (MALV_04820, A0A6N4UNZ4)
  N-acetyl-L-glutamate 5-semialdehyde + phosphate + NADP(+) = N-acetyl-L-glutamyl 5-phosphate + NADPH + H(+) [RHEA:21588]
Step 4 of 4: acetylornithine transaminase (EC 2.6.1.11). Genes: argD (MALV_04850, A0A6N4UKN2)
  N(2)-acetyl-L-ornithine + 2-oxoglutarate = N-acetyl-L-glutamate 5-semialdehyde + L-glutamate [RHEA:18049]

Sub-pathway: carbamoyl phosphate from bicarbonate
Step 1 of 1: carbamoyl-phosphate synthase (glutamine-hydrolyzing) (EC 6.3.5.5). Genes: carA (MALV_10790, A0A6N4UQM1)
  hydrogencarbonate + L-glutamine + 2 ATP + H2O = carbamoyl phosphate + L-glutamate + 2 ADP + phosphate + 2 H(+) [RHEA:18633]
  L-glutamine + H2O = L-glutamate + NH4(+) [RHEA:15889]
Step 1 of 1: carbamoyl-phosphate synthase (glutamine-hydrolyzing) (EC 6.3.5.5); carbamoyl-phosphate synthase (ammonia) (EC 6.3.4.16). Genes: carB (MALV_10780, A0A6N4UQ05)
  hydrogencarbonate + L-glutamine + 2 ATP + H2O = carbamoyl phosphate + L-glutamate + 2 ADP + phosphate + 2 H(+) [RHEA:18633]
  hydrogencarbonate + NH4(+) + 2 ATP = carbamoyl phosphate + 2 ADP + phosphate + 2 H(+) [RHEA:18029]

Sub-pathway: L-arginine from L-ornithine and carbamoyl phosphate
Step 2 of 3: argininosuccinate synthase (EC 6.3.4.5). Genes: argG (MALV_04880, A0A6N4UNB8)
  L-citrulline + L-aspartate + ATP = 2-(N(omega)-L-arginino)succinate + AMP + diphosphate + H(+) [RHEA:10932]
Step 3 of 3: argininosuccinate lyase (EC 4.3.2.1). Genes: argH (MALV_04890, A0A6N4UNY8)
  2-(N(omega)-L-arginino)succinate = fumarate + L-arginine [RHEA:24020]

Not placed at a step:
Other members. Genes: argR (MALV_04870, A0A6N4UPK5)
